pAo_RIB40 (panAsp-GEM): Uptake reactions (Other)
Organism: Aspergillus oryzae
4 reactions.

Boundary reactions, extracellular, enters the system: NH3; oxygen; phosphate; sulfite.